Pathway: Glutathione metabolism - Megalodesulfovibrio gigas
KEGG pathway dgg00480
Organism: Megalodesulfovibrio gigas (Prokaryotes > Bacteria > Thermodesulfobacteriota > Megalodesulfovibrio)
Derived from the reference map by orthology, which does not show that the pathway is active here.
Class: Metabolism > Metabolism of other amino acids

Reactions
  NADPH + Glutathione disulfide => NADP+ + Glutathione. 2 Glutathione + NADP+ <=> Glutathione disulfide + NADPH + H+ (R00115, EC 1.8.1.7). Catalysed by glutathione reductase (NADPH): DGI_0424.
  Cys-Gly => Glycine + L-Cysteine. Cys-Gly + H2O <=> L-Cysteine + Glycine (R00899, EC 3.4.11.1). Catalysed by leucyl aminopeptidase: DGI_1154.
  R-S-Cysteinylglycine => S-Substituted L-cysteine + Glycine. R-S-Cysteinylglycine + H2O <=> S-Substituted L-cysteine + Glycine (R04951, EC 3.4.11.1). Catalysed by leucyl aminopeptidase: DGI_1154.
  NADP+ => NADPH. Isocitrate + NADP+ <=> 2-Oxoglutarate + CO2 + NADPH + H+ (R00267, EC 1.1.1.42). Catalysed by isocitrate dehydrogenase: icd (DGI_1851).
  NADP+ => NADPH. 6-Phospho-D-gluconate + NADP+ <=> D-Ribulose 5-phosphate + CO2 + NADPH + H+ (R01528, EC 1.1.1.44). Catalysed by 6-phosphogluconate dehydrogenase: gnd (DGI_1384).
  NADP+ => NADPH. beta-D-Glucose 6-phosphate + NADP+ <=> D-Glucono-1,5-lactone 6-phosphate + NADPH + H+ (R02736, EC 1.1.1.363, 1.1.1.49). Catalysed by glucose-6-phosphate 1-dehydrogenase: zwf (DGI_1385).
  Putrescine => Spermidine. S-Adenosylmethioninamine + Putrescine <=> 5'-Methylthioadenosine + Spermidine (R01920, EC 2.5.1.16). Catalysed by spermidine synthase: DGI_0795.
  Cadaverine => Aminopropylcadaverine. S-Adenosylmethioninamine + Cadaverine <=> 5'-Methylthioadenosine + Aminopropylcadaverine (R08359, EC 2.5.1.16). Catalysed by spermidine synthase: DGI_0795.

Other genes on the map
  DGI_3135: putative spermidine synthase with an N-terminal membrane domain
